UDP-N-acetyl-alpha-D-glucosamine biosynthesis in Helicobacter felis ATCC 49179

Class: Nucleotide-sugar biosynthesis. Proteins placed by automatic annotation (unreviewed entries).

Sub-pathway: UDP-N-acetyl-alpha-D-glucosamine from N-acetyl-alpha-D-glucosamine 1-phosphate
Step 1 of 1: UDP-N-acetylglucosamine diphosphorylase (EC 2.7.7.23); glucosamine-1-phosphate N-acetyltransferase (EC 2.3.1.157). Genes: glmU (Hfelis_12380, E7A9E5)
  N-acetyl-alpha-D-glucosamine 1-phosphate + UTP + H(+) = UDP-N-acetyl-alpha-D-glucosamine + diphosphate [RHEA:13509]
  alpha-D-glucosamine 1-phosphate + acetyl-CoA = N-acetyl-alpha-D-glucosamine 1-phosphate + CoA + H(+) [RHEA:13725]
